(R)-pantothenate biosynthesis in Diplocarpon coronariae

Class: Cofactor biosynthesis. Proteins placed by automatic annotation (unreviewed entries).

Sub-pathway: (R)-pantoate from 3-methyl-2-oxobutanoate
Step 1 of 2: 3-methyl-2-oxobutanoate hydroxymethyltransferase (EC 2.1.2.11). Genes: B2J93_1542 (A0A218Z364)
  (6R)-5,10-methylene-5,6,7,8-tetrahydrofolate + 3-methyl-2-oxobutanoate + H2O = 2-dehydropantoate + (6S)-5,6,7,8-tetrahydrofolate [RHEA:11824]

Sub-pathway: (R)-pantothenate from (R)-pantoate and beta-alanine
Step 1 of 1: pantoate--beta-alanine ligase (AMP-forming) (EC 6.3.2.1). Genes: B2J93_3601 (A0A218Z286)
  (R)-pantoate + beta-alanine + ATP = (R)-pantothenate + AMP + diphosphate + H(+) [RHEA:10912]
